Phospholipid metabolism in Vagococcus coleopterorum

Class: Lipid metabolism. Proteins placed by automatic annotation (unreviewed entries).

Member: acyl phosphate:glycerol-3-phosphate acyltransferase (EC 2.3.1.275). Genes: plsY (G7081_05950, A0A6G8ANV0)
  an acyl phosphate + sn-glycerol 3-phosphate = a 1-acyl-sn-glycero-3-phosphate + phosphate [RHEA:34075]
Member: phosphate acyltransferase (EC 2.3.1.274). Genes: plsX (G7081_03240, A0A6G8AMJ8)
  a fatty acyl-[ACP] + phosphate = an acyl phosphate + holo-[ACP] [RHEA:42292]
